Organism: Aneurinibacillus danicus. Proteins placed by automatic annotation (unreviewed entries).

Sub-pathway: chorismate from D-erythrose 4-phosphate and phosphoenolpyruvate
Step 2 of 7: 3-dehydroquinate synthase (EC 4.2.3.4). Genes: aroB (ADA01nite_16940, A0A511V5L5)
  7-phospho-2-dehydro-3-deoxy-D-arabino-heptonate = 3-dehydroquinate + phosphate [RHEA:21968]
Step 3 of 7: 3-dehydroquinate dehydratase (EC 4.2.1.10). Genes: aroQ (ADA01nite_02960, A0A511V1P6)
  3-dehydroquinate = 3-dehydroshikimate + H2O [RHEA:21096]
Step 4 of 7: shikimate dehydrogenase (NADP(+)) (EC 1.1.1.25); quinate/shikimate dehydrogenase [NAD(P)(+)] (EC 1.1.1.282); quinate/shikimate dehydrogenase (NAD(+)) (EC 1.1.1.24). Genes: aroE (ADA01nite_20650, A0A511V6N2)
  shikimate + NADP(+) = 3-dehydroshikimate + NADPH + H(+) [RHEA:17737]
  shikimate + NAD(+) = 3-dehydroshikimate + NADH + H(+) [RHEA:17741]
  L-quinate + NAD(+) = 3-dehydroquinate + NADH + H(+) [RHEA:22364]
Step 5 of 7: shikimate kinase (EC 2.7.1.71). Genes: aroK (ADA01nite_24710, A0A511V9R5)
  shikimate + ATP = 3-phosphoshikimate + ADP + H(+) [RHEA:13121]
Step 6 of 7: 3-phosphoshikimate 1-carboxyvinyltransferase (EC 2.5.1.19). Genes: aroA (ADA01nite_17040, A0A511V5M6)
  3-phosphoshikimate + phosphoenolpyruvate = 5-O-(1-carboxyvinyl)-3-phosphoshikimate + phosphate [RHEA:21256]
Step 7 of 7: chorismate synthase (EC 4.2.3.5). Genes: aroC1 (ADA01nite_16930, A0A511V9G2)
  5-O-(1-carboxyvinyl)-3-phosphoshikimate = chorismate + phosphate [RHEA:21020]

Pathway: chorismate biosynthesis (metabolic intermediate biosynthesis) in Aneurinibacillus danicus.
